One subsystem of model_VN_M9_vio-fad (27410/group-assignment-2021-group_1_vibrio_natriegens_2021), a genome-scale metabolic model of Vibrio natriegens NBRC 15636 = ATCC 14048 = DSM 759: 3 reactions and 3 genes.
The model file names no subsystems; reactions are grouped by the subsystem or pathway that their identifiers have in BiGG, VMH, KEGG or MetaCyc, so a group may be only a fragment of its pathway.

reaction | equation | compartment | EC | gene rule | PMID
Adenylate kinase | CMP + CTP <-> 2 CDP | cytosol | - | WP_014231127.1 | -
Adenylate kinase | CTP + DCMP <-> CDP + DCDP | cytosol | - | WP_014231127.1 | -
Sulfate adenylyltransferase | ATP + H+ + Sulfate -> Adenosine 5'-phosphosulfate + Diphosphate | cytosol | 2.7.7.4 | WP_020335738.1 and WP_020335742.1 | -

Genes: WP_014231127.1, WP_020335738.1, WP_020335742.1

Subsystem: Nucleotides